Organism: Hordeum vulgare
Source: MapMan bin assignment (PLAZA 5.0)

Genes assigned to this bin (1):
- Horvu_MOREX_4H01G372600

MapMan bin: External stimuli response > symbiont > symbiosis signalling pathway > LysM receptor kinase (NFR5/NFP)
Identifier: 26.10.1.2
Parent bin: External stimuli response > symbiont > symbiosis signalling pathway
